Organism: Mus musculus (translated from human by orthology)

Regulation collected from pathway and interaction resources:
1. Creb1 (Cyclic AMP-responsive element-binding protein 1) activates [this gene product] [SPIKE; PMID 20864035]
2. Ptk2b (Protein-tyrosine kinase 2-beta) acts on [this gene product] [HPRD, Lit-BM-17, PhosphoPoint; PMID 10022914]
3. Ar (Androgen receptor) regulates transcription of [this gene product] [HTRIdb; PMID 20610535]
4. Esr1 (Estrogen receptor) regulates transcription of [this gene product] [HOCOMOCO, HTRIdb, PAZAR, ReMap, DoRothEA confidence B; PMID 18414489]
5. Foxp3 (Forkhead box protein P3) regulates transcription of [this gene product] [HTRIdb; PMID 20554955]

Target: Pitpnm2
Identifier: Q6ZPQ6
Protein name: Membrane-associated phosphatidylinositol transfer protein 2